Membrane bioenergetics in Bacillus cecembensis DSM 21993
Subsystem of EMBL GEMs Bacillus cecembensis DSM 21993, a genome-scale metabolic model of Bacillus cecembensis DSM 21993. It holds 3 reactions and 7 genes.
The model file names no subsystems; reactions are grouped by the subsystem or pathway that their identifiers have in BiGG, VMH, KEGG or MetaCyc, so a group may be only a fragment of its pathway.

1. FMN reductase  NADPH dependent
   FMN + H+ + NADPH => NADP+ + Flavin mononucleotide reduced  (cytosol)
   Genes: WP_057988059.1

2. Menauinol oxidase  72 protons
   4 H+ [cytosol] + 0.5 O2 [cytosol] + Menaquinol 7 [cytosol] => H2O [cytosol] + 4 H+ [extracellular space] + Menaquinone 7 [cytosol]
   Genes: WP_057986591.1 and WP_057986593.1 and WP_057986594.1 and WP_057986596.1

3. NADH dehydrogenase  Menaquinone 7  no proton
   H+ + NADH + Menaquinone 7 => NAD+ + Menaquinol 7  (cytosol)
   Genes: WP_057983695.1 or WP_057983753.1

Genes: WP_057986591.1, WP_057986593.1, WP_057986594.1, WP_057986596.1, WP_057988059.1, WP_057983695.1, WP_057983753.1